MapMan bin: Photosynthesis > photophosphorylation > photosystem II > assembly > chaperone-like assembly factor (SCO2/CYO1)
Species: Solanum lycopersicum
Database: MapMan bin assignment (PLAZA 5.0)
Identifier: 1.1.1.3.16
Parent bin: Photosynthesis > photophosphorylation > photosystem II > assembly

Genes assigned to this bin (1):
- LOC101260586 (protein disulfide-isomerase SCO2)
